Galactose metabolism in Vreelandella hamiltonii

Class: Carbohydrate metabolism. Proteins placed by automatic annotation (unreviewed entries).

Member: UDP-glucose 4-epimerase (EC 5.1.3.2). Genes: galE (GCM10007157_33790, A0A8H9I548)
  UDP-alpha-D-glucose = UDP-alpha-D-galactose [RHEA:22168]
